Purine nucleoside salvage in Clunio marinus

Class: Purine metabolism. Proteins placed by automatic annotation (unreviewed entries).

Member: purine-nucleoside phosphorylase (EC 2.4.2.1). Genes: CLUMA_CG012677 (A0A1J1IK46)
  inosine + phosphate = alpha-D-ribose 1-phosphate + hypoxanthine [RHEA:27646]
  guanosine + phosphate = alpha-D-ribose 1-phosphate + guanine [RHEA:13233]
  2'-deoxyguanosine + phosphate = 2-deoxy-alpha-D-ribose 1-phosphate + guanine [RHEA:27738]
  2'-deoxyinosine + phosphate = 2-deoxy-alpha-D-ribose 1-phosphate + hypoxanthine [RHEA:27750]
